Sulfur relay system - Thioclava litoralis
KEGG pathway tlb04122
Organism: Thioclava litoralis (Prokaryotes > Bacteria > Alphaproteobacteria > Thioclava)
Derived from the reference map by orthology, which does not show that the pathway is active here.
Only part of this genome's gene assignments is listed here.
Class: Genetic Information Processing > Folding, sorting and degradation

[Genes]
- mnmA (RPE78_11570): tRNA-uridine 2-sulfurtransferase [K00566; EC 2.8.1.13]
- sseA (RPE78_05080): thiosulfate/3-mercaptopyruvate sulfurtransferase [K01011; EC 2.8.1.1, 2.8.1.2]
- thiS (RPE78_04430): sulfur carrier protein [K03154]
- moaD (RPE78_04660): sulfur-carrier protein [K03636]
- moaC (RPE78_11055): cyclic pyranopterin monophosphate synthase [K03637; EC 4.6.1.17]
- moaA (RPE78_00745): GTP 3',8-cyclase [K03639; EC 4.1.99.22]
- mog (RPE78_06305): molybdopterin adenylyltransferase [K03831; EC 2.7.7.75]
